A KEGG organism pathway
Organism: Marnyiella aurantia (Prokaryotes > Bacteria > Bacteroidota > Marnyiella)
Projected from a reference pathway through KEGG orthologs, so not all of it need apply to this organism.
Only part of this genome's gene assignments is listed here.

## Reactions
  Malonyl-CoA + Acyl-carrier protein => Malonyl-[acyl-carrier protein]. Malonyl-CoA + Acyl-carrier protein <=> CoA + Malonyl-[acyl-carrier protein] (R01626, EC 2.3.1.39). Catalysed by [acyl-carrier-protein] S-malonyltransferase: fabD (H1R16_08820).

The pathway described above: Mycolic acid biosynthesis - Marnyiella aurantia
KEGG pathway cbau00074
Class: Metabolism > Lipid metabolism
